# Protein biosynthesis > organelle machinery > plastidial ribosome > plastidial ribosome-associated proteins > ribosome biogenesis factor (RBF1)

Organism: Oropetium thomaeum
Source: MapMan bin assignment (PLAZA 5.0)

Genes assigned to this bin (1):
- Ot_Chr10_g17071

Identifier: 17.7.2.3.6
Parent bin: Protein biosynthesis > organelle machinery > plastidial ribosome > plastidial ribosome-associated proteins
